ethanol degradation I in Candidatus Merdicola faecigallinarum
Subsystem of Merdicola_faecigallinarum_corn_gapFilled_adapted (ParkinsonLab/Chicken_microbiome), a genome-scale metabolic model of Candidatus Merdicola faecigallinarum. It holds 3 reactions and 5 genes.

1. acetaldehyde:NAD+ oxidoreductase (CoA-acetylating) (rxn00171_c0), EC 1.2.1.10
   CoA + NAD + Acetaldehyde <=> H+ + Acetyl-CoA + NADH  (cytosol)
   Genes: k141_144_1881_4436 or k141_249_8451_5896

2. butanal:NAD+ oxidoreductase (CoA-acylating) (rxn00869_c0), EC 1.2.1.57
   CoA + NAD + Butanal <=> H+ + NADH + Butyryl-CoA  (cytosol)
   Genes: k141_144_1881_4436 or k141_249_8484_5908

3. Propane-1,3-diol:NAD+ 1-oxidoreductase (rxn01710_c0), EC 1.1.1.202
   H+ + NADH + Propanal <=> NAD + Optal  (cytosol)
   Genes: k141_144_1881_4436 or k141_249_8460_5902 or k141_252_50443_49289